Betaine biosynthesis via choline pathway in Didymodactylos carnosus

Class: Amine and polyamine biosynthesis. Proteins placed by automatic annotation (unreviewed entries).

Sub-pathway: betaine aldehyde from choline (monooxygenase route)
Step 1 of 1: choline monooxygenase (EC 1.14.15.7). Genes: GPM918_LOCUS2542 (A0A813RJV6), GPM918_LOCUS7395 (A0A813Y615)
  choline + 2 reduced [2Fe-2S]-[ferredoxin] + O2 + 2 H(+) = betaine aldehyde hydrate + 2 oxidized [2Fe-2S]-[ferredoxin] + H2O [RHEA:17769]
